Target: Rtl9
Organism: Rattus norvegicus (translated from human by orthology)
Evidence: text mining, prediction, high-throughput screens or automatic expansion of pathway diagrams; not curated as such by hand
Identifier: M0R6H3

Text-mined or predicted regulation:
1. Transcription factors without a cited paper, each regulates transcription of Rtl9: A0A8I5ZMQ8, Egr1, Esr1, Fos, Foxa1, Gata3, Tfap2c [PAZAR, DoRothEA confidence D]; Fosl1, Gata1 [ReMap, DoRothEA confidence D]